RNA processing > RNA export > TREX/THO ribonucleoparticle (RNP) trafficking complex > THO subcomplex
Spirodela polyrhiza, MapMan bin assignment (MapMan store resource 545)

Identifier: 16.3.2.1
Parent bin: RNA processing > RNA export > TREX/THO ribonucleoparticle (RNP) trafficking complex
Child terms with annotated genes: RNA processing > RNA export > TREX/THO ribonucleoparticle (RNP) trafficking complex > THO subcomplex > component THOC1/HPR1 (1); RNA processing > RNA export > TREX/THO ribonucleoparticle (RNP) trafficking complex > THO subcomplex > component THOC2/Tho2 (1); RNA processing > RNA export > TREX/THO ribonucleoparticle (RNP) trafficking complex > THO subcomplex > component THOC3/Tex1 (1); RNA processing > RNA export > TREX/THO ribonucleoparticle (RNP) trafficking complex > THO subcomplex > component THOC5 (1); RNA processing > RNA export > TREX/THO ribonucleoparticle (RNP) trafficking complex > THO subcomplex > component THOC6 (1); RNA processing > RNA export > TREX/THO ribonucleoparticle (RNP) trafficking complex > THO subcomplex > component THOC7 (1)

RNA processing > RNA export > TREX/THO ribonucleoparticle (RNP) trafficking complex > THO subcomplex > component THOC1/HPR1 (1):
spipo1g0048800

RNA processing > RNA export > TREX/THO ribonucleoparticle (RNP) trafficking complex > THO subcomplex > component THOC2/Tho2 (1):
spipo4g0004300

RNA processing > RNA export > TREX/THO ribonucleoparticle (RNP) trafficking complex > THO subcomplex > component THOC3/Tex1 (1):
- spipo28g0001500

RNA processing > RNA export > TREX/THO ribonucleoparticle (RNP) trafficking complex > THO subcomplex > component THOC5 (1):
spipo20g0019300

RNA processing > RNA export > TREX/THO ribonucleoparticle (RNP) trafficking complex > THO subcomplex > component THOC6 (1):
spipo21g0027700

RNA processing > RNA export > TREX/THO ribonucleoparticle (RNP) trafficking complex > THO subcomplex > component THOC7 (1):
spipo30g0005200
